Glycolysis/gluconeogenesis in Flavobacterium frigidarium
Subsystem of Flavobacterium_frigidarium_A8_bc54_testmultiplegenomes (TheMEMOLab/SalmonMicrobialGenomeAtlas_SMGA), a genome-scale metabolic model of Flavobacterium frigidarium. It holds 30 reactions and 48 genes.

1. alcohol dehydrogenase (ethanol) (ALCD2x), EC 1.1.1.1, 1.1.1.71
   Ethanol + NAD+ <-> Acetaldehyde + H+ + NADH  (cytosol)
   Genes: Flavobacterium_frigidarium_A8_bc54__testmultiplegenomes.RAST.CDS.1509 or Flavobacterium_frigidarium_A8_bc54__testmultiplegenomes.RAST.CDS.1510

2. Aldehyde Dehydrogenase (Acetaldehyde, NAD) (ALDD2x), EC 1.2.1.3, 1.2.1.5
   Acetaldehyde + H2O + NAD+ -> Acetate + 2 H+ + NADH  (cytosol)
   Genes: Flavobacterium_frigidarium_A8_bc54__testmultiplegenomes.RAST.CDS.2488 or Flavobacterium_frigidarium_A8_bc54__testmultiplegenomes.RAST.CDS.602 or Flavobacterium_frigidarium_A8_bc54__testmultiplegenomes.RAST.CDS.601

3. Acetyl Coenzyme A Synthetase (ACS), EC 6.2.1.1
   Acetate + ATP + CoA -> Acetyl-CoA + AMP + Diphosphate  (cytosol)
   Genes: Flavobacterium_frigidarium_A8_bc54__testmultiplegenomes.RAST.CDS.1452 or Flavobacterium_frigidarium_A8_bc54__testmultiplegenomes.RAST.CDS.3131 or Flavobacterium_frigidarium_A8_bc54__testmultiplegenomes.RAST.CDS.1450 or Flavobacterium_frigidarium_A8_bc54__testmultiplegenomes.RAST.CDS.1449 or Flavobacterium_frigidarium_A8_bc54__testmultiplegenomes.RAST.CDS.3132 or Flavobacterium_frigidarium_A8_bc54__testmultiplegenomes.RAST.CDS.1454

4. pyruvate dehydrogenase (dihydrolipoamide) reversible (PDHbr), EC 2.3.1.12, 2.3.1.168
   S-Acetyldihydrolipoamide + CoA <-> Acetyl-CoA + dihydrolipoamide  (cytosol)
   Genes: Flavobacterium_frigidarium_A8_bc54__testmultiplegenomes.RAST.CDS.1623

5. pyruvate dehydrogenase (dihydrolipoamide dehydrogenase) (PDHc)
   dihydrolipoamide + NAD+ -> H+ + lipoamide + NADH  (cytosol)
   Genes: Flavobacterium_frigidarium_A8_bc54__testmultiplegenomes.RAST.CDS.4134 or Flavobacterium_frigidarium_A8_bc54__testmultiplegenomes.RAST.CDS.2461

6. Aldehyde Dehydrogenase (Acetaldehyde, NADP) (ALDD2y), EC 1.2.1.-, 1.2.1.4, 1.2.1.5
   Acetaldehyde + H2O + NADP+ -> Acetate + 2 H+ + NADPH  (cytosol)
   Genes: Flavobacterium_frigidarium_A8_bc54__testmultiplegenomes.RAST.CDS.794 or Flavobacterium_frigidarium_A8_bc54__testmultiplegenomes.RAST.CDS.795

7. Enolase (ENO), EC 4.2.1.11
   D-Glycerate 2-phosphate <-> H2O + Phosphoenolpyruvate  (cytosol)
   Genes: Flavobacterium_frigidarium_A8_bc54__testmultiplegenomes.RAST.CDS.1740 or Flavobacterium_frigidarium_A8_bc54__testmultiplegenomes.RAST.CDS.3507

8. Pyruvate Kinase (PYK), EC 2.7.1.40
   ADP + H+ + Phosphoenolpyruvate -> ATP + Pyruvate  (cytosol)
   Genes: Flavobacterium_frigidarium_A8_bc54__testmultiplegenomes.RAST.CDS.702

9. GTP:Pyruvate O2-Phosphotransferase (r0122)
   GDP + H+ + Phosphoenolpyruvate -> GTP + Pyruvate  (cytosol)
   Genes: Flavobacterium_frigidarium_A8_bc54__testmultiplegenomes.RAST.CDS.702

10. CTP:Pyruvate O2-Phosphotransferase (r0153)
   CDP + H+ + Phosphoenolpyruvate -> CTP + Pyruvate  (cytosol)
   Genes: Flavobacterium_frigidarium_A8_bc54__testmultiplegenomes.RAST.CDS.702

11. UTP:Pyruvate O2-Phosphotransferase (r0165)
   H+ + Phosphoenolpyruvate + UDP -> Pyruvate + UTP  (cytosol)
   Genes: Flavobacterium_frigidarium_A8_bc54__testmultiplegenomes.RAST.CDS.702

12. DATP:Pyruvate O2-Phosphotransferase (r0280), EC 2.7.1.40
   dADP + H+ + Phosphoenolpyruvate -> dATP + Pyruvate  (cytosol)
   Genes: Flavobacterium_frigidarium_A8_bc54__testmultiplegenomes.RAST.CDS.702

13. DATP:Pyruvate O2-Phosphotransferase (r0413)
   dGDP + H+ + Phosphoenolpyruvate -> dGTP + Pyruvate  (cytosol)
   Genes: Flavobacterium_frigidarium_A8_bc54__testmultiplegenomes.RAST.CDS.702

14. fructose-1-phosphate kinase (FRUK), EC 2.7.1.56
   ATP + D-Fructose 1-phosphate -> ADP + D-Fructose 1,6-bisphosphate + H+  (cytosol)
   Genes: Flavobacterium_frigidarium_A8_bc54__testmultiplegenomes.RAST.CDS.679

15. Fructose-Bisphosphate Aldolase (FBA), EC 4.1.2.13
   D-Fructose 1,6-bisphosphate <-> Dihydroxyacetone phosphate + Glyceraldehyde 3-phosphate  (cytosol)
   Genes: Flavobacterium_frigidarium_A8_bc54__testmultiplegenomes.RAST.CDS.1512 or Flavobacterium_frigidarium_A8_bc54__testmultiplegenomes.RAST.CDS.3627

16. Triose-Phosphate Isomerase (TPI), EC 5.3.1.1
   Dihydroxyacetone phosphate <-> Glyceraldehyde 3-phosphate  (cytosol)
   Genes: Flavobacterium_frigidarium_A8_bc54__testmultiplegenomes.RAST.CDS.3892 or Flavobacterium_frigidarium_A8_bc54__testmultiplegenomes.RAST.CDS.3891

17. Glyceraldehyde-3-Phosphate Dehydrogenase (GAPD), EC 1.2.1.12, 1.2.1.59
   Glyceraldehyde 3-phosphate + NAD+ + phosphate <-> 3-Phospho-D-glyceroyl phosphate + H+ + NADH  (cytosol)
   Genes: (Flavobacterium_frigidarium_A8_bc54__testmultiplegenomes.RAST.CDS.3626 or Flavobacterium_frigidarium_A8_bc54__testmultiplegenomes.RAST.CDS.3625) or (Flavobacterium_frigidarium_A8_bc54__testmultiplegenomes.RAST.CDS.4560 or Flavobacterium_frigidarium_A8_bc54__testmultiplegenomes.RAST.CDS.1889 or Flavobacterium_frigidarium_A8_bc54__testmultiplegenomes.RAST.CDS.2553 or Flavobacterium_frigidarium_A8_bc54__testmultiplegenomes.RAST.CDS.4559 or Flavobacterium_frigidarium_A8_bc54__testmultiplegenomes.RAST.CDS.2979 or Flavobacterium_frigidarium_A8_bc54__testmultiplegenomes.RAST.CDS.1890)

18. D-Glyceraldehyde-3-phosphate:NADP+ oxidoreductase(phosphorylating) (GAPD_NADP)
   Glyceraldehyde 3-phosphate + NADP+ + phosphate <-> 3-Phospho-D-glyceroyl phosphate + H+ + NADPH  (cytosol)
   Genes: Flavobacterium_frigidarium_A8_bc54__testmultiplegenomes.RAST.CDS.3625 or Flavobacterium_frigidarium_A8_bc54__testmultiplegenomes.RAST.CDS.3626

19. Phosphoglycerate Kinase (PGK), EC 2.7.2.3
   3-Phospho-D-glycerate + ATP <-> 3-Phospho-D-glyceroyl phosphate + ADP  (cytosol)
   Genes: Flavobacterium_frigidarium_A8_bc54__testmultiplegenomes.RAST.CDS.994

20. Fructose-Bisphosphatase (FBP), EC 3.1.3.11
   D-Fructose 1,6-bisphosphate + H2O -> D-Fructose 6-phosphate + phosphate  (cytosol)
   Genes: Flavobacterium_frigidarium_A8_bc54__testmultiplegenomes.RAST.CDS.493

21. beta-D-Glucose 6-phosphate ketol-isomerase (G6PI3), EC 5.3.1.9
   beta-D-glucose 6-phosphate <-> D-Fructose 6-phosphate  (cytosol)
   Genes: Flavobacterium_frigidarium_A8_bc54__testmultiplegenomes.RAST.CDS.835 or Flavobacterium_frigidarium_A8_bc54__testmultiplegenomes.RAST.CDS.712

22. Phosphofructokinase (PFK), EC 2.7.1.11
   ATP + D-Fructose 6-phosphate -> ADP + D-Fructose 1,6-bisphosphate + H+  (cytosol)
   Genes: Flavobacterium_frigidarium_A8_bc54__testmultiplegenomes.RAST.CDS.2551 or Flavobacterium_frigidarium_A8_bc54__testmultiplegenomes.RAST.CDS.2552

23. Glucose-6-Phosphate Isomerase (PGI), EC 5.3.1.9
   D-Glucose 6-phosphate <-> D-Fructose 6-phosphate  (cytosol)
   Genes: Flavobacterium_frigidarium_A8_bc54__testmultiplegenomes.RAST.CDS.835 or Flavobacterium_frigidarium_A8_bc54__testmultiplegenomes.RAST.CDS.712

24. aldose 1-epimerase (glucose), reversible (GALM1r)
   beta D-glucose <-> D-glucose  (cytosol)
   Genes: Flavobacterium_frigidarium_A8_bc54__testmultiplegenomes.RAST.CDS.1948 or Flavobacterium_frigidarium_A8_bc54__testmultiplegenomes.RAST.CDS.3739

25. glucose-1-phosphate adenylyltransferase (GLGC), EC 2.7.7.27
   ATP + D-Glucose 1-phosphate + H+ -> ADP alpha-D-glucoside(2-) + Diphosphate  (cytosol)
   Genes: Flavobacterium_frigidarium_A8_bc54__testmultiplegenomes.RAST.CDS.3201 or Flavobacterium_frigidarium_A8_bc54__testmultiplegenomes.RAST.CDS.3202 or Flavobacterium_frigidarium_A8_bc54__testmultiplegenomes.RAST.CDS.3203

26. Phosphofructokinase (PFK_2), EC 2.7.1.11, 2.7.1.144, 2.7.1.56
   ATP + D-Tagatose 6-phosphate -> ADP + H+ + D-Tagatose 1,6-biphosphate  (cytosol)
   Genes: Flavobacterium_frigidarium_A8_bc54__testmultiplegenomes.RAST.CDS.2551 or Flavobacterium_frigidarium_A8_bc54__testmultiplegenomes.RAST.CDS.2552

27. Phosphoglycerate Mutase (PGM), EC 5.4.2.1, 5.4.2.11, 5.4.2.12
   D-Glycerate 2-phosphate <-> 3-Phospho-D-glycerate  (cytosol)
   Genes: Flavobacterium_frigidarium_A8_bc54__testmultiplegenomes.RAST.CDS.203

28. Phosphoglucomutase (PGMT), EC 5.4.2.2, 5.4.2.5, 5.4.2.8
   D-Glucose 1-phosphate <-> D-Glucose 6-phosphate  (cytosol)
   Genes: Flavobacterium_frigidarium_A8_bc54__testmultiplegenomes.RAST.CDS.1979 or Flavobacterium_frigidarium_A8_bc54__testmultiplegenomes.RAST.CDS.1978 or Flavobacterium_frigidarium_A8_bc54__testmultiplegenomes.RAST.CDS.1981

29. phosphoglucomutase (PGMT2)
   beta D-Glucose 1-phosphate <-> beta-D-glucose 6-phosphate  (cytosol)
   Genes: Flavobacterium_frigidarium_A8_bc54__testmultiplegenomes.RAST.CDS.1437

30. D-Glyceraldehyde:NAD+ Oxidoreductase Ec:1.2.1.3 (r0392)
   D-Glyceraldehyde + H2O + NAD+ <-> D-glycerate + 2 H+ + NADH  (cytosol)
   Genes: Flavobacterium_frigidarium_A8_bc54__testmultiplegenomes.RAST.CDS.602 or Flavobacterium_frigidarium_A8_bc54__testmultiplegenomes.RAST.CDS.2488 or Flavobacterium_frigidarium_A8_bc54__testmultiplegenomes.RAST.CDS.601

Genes: Flavobacterium_frigidarium_A8_bc54__testmultiplegenomes.RAST.CDS.1452, Flavobacterium_frigidarium_A8_bc54__testmultiplegenomes.RAST.CDS.3131, Flavobacterium_frigidarium_A8_bc54__testmultiplegenomes.RAST.CDS.1450, Flavobacterium_frigidarium_A8_bc54__testmultiplegenomes.RAST.CDS.1449, Flavobacterium_frigidarium_A8_bc54__testmultiplegenomes.RAST.CDS.3132, Flavobacterium_frigidarium_A8_bc54__testmultiplegenomes.RAST.CDS.1454, Flavobacterium_frigidarium_A8_bc54__testmultiplegenomes.RAST.CDS.1509, Flavobacterium_frigidarium_A8_bc54__testmultiplegenomes.RAST.CDS.1510, Flavobacterium_frigidarium_A8_bc54__testmultiplegenomes.RAST.CDS.2488, Flavobacterium_frigidarium_A8_bc54__testmultiplegenomes.RAST.CDS.602, Flavobacterium_frigidarium_A8_bc54__testmultiplegenomes.RAST.CDS.601, Flavobacterium_frigidarium_A8_bc54__testmultiplegenomes.RAST.CDS.794, Flavobacterium_frigidarium_A8_bc54__testmultiplegenomes.RAST.CDS.795, Flavobacterium_frigidarium_A8_bc54__testmultiplegenomes.RAST.CDS.1740, Flavobacterium_frigidarium_A8_bc54__testmultiplegenomes.RAST.CDS.3507, Flavobacterium_frigidarium_A8_bc54__testmultiplegenomes.RAST.CDS.1512, Flavobacterium_frigidarium_A8_bc54__testmultiplegenomes.RAST.CDS.3627, Flavobacterium_frigidarium_A8_bc54__testmultiplegenomes.RAST.CDS.493, Flavobacterium_frigidarium_A8_bc54__testmultiplegenomes.RAST.CDS.679, Flavobacterium_frigidarium_A8_bc54__testmultiplegenomes.RAST.CDS.835, Flavobacterium_frigidarium_A8_bc54__testmultiplegenomes.RAST.CDS.712, Flavobacterium_frigidarium_A8_bc54__testmultiplegenomes.RAST.CDS.1948, Flavobacterium_frigidarium_A8_bc54__testmultiplegenomes.RAST.CDS.3739, Flavobacterium_frigidarium_A8_bc54__testmultiplegenomes.RAST.CDS.3626, Flavobacterium_frigidarium_A8_bc54__testmultiplegenomes.RAST.CDS.3625, Flavobacterium_frigidarium_A8_bc54__testmultiplegenomes.RAST.CDS.4560, Flavobacterium_frigidarium_A8_bc54__testmultiplegenomes.RAST.CDS.1889, Flavobacterium_frigidarium_A8_bc54__testmultiplegenomes.RAST.CDS.2553, Flavobacterium_frigidarium_A8_bc54__testmultiplegenomes.RAST.CDS.4559, Flavobacterium_frigidarium_A8_bc54__testmultiplegenomes.RAST.CDS.2979, Flavobacterium_frigidarium_A8_bc54__testmultiplegenomes.RAST.CDS.1890, Flavobacterium_frigidarium_A8_bc54__testmultiplegenomes.RAST.CDS.3201, Flavobacterium_frigidarium_A8_bc54__testmultiplegenomes.RAST.CDS.3202, Flavobacterium_frigidarium_A8_bc54__testmultiplegenomes.RAST.CDS.3203, Flavobacterium_frigidarium_A8_bc54__testmultiplegenomes.RAST.CDS.1623, Flavobacterium_frigidarium_A8_bc54__testmultiplegenomes.RAST.CDS.4134, Flavobacterium_frigidarium_A8_bc54__testmultiplegenomes.RAST.CDS.2461, Flavobacterium_frigidarium_A8_bc54__testmultiplegenomes.RAST.CDS.2551, Flavobacterium_frigidarium_A8_bc54__testmultiplegenomes.RAST.CDS.2552, Flavobacterium_frigidarium_A8_bc54__testmultiplegenomes.RAST.CDS.994, Flavobacterium_frigidarium_A8_bc54__testmultiplegenomes.RAST.CDS.203, Flavobacterium_frigidarium_A8_bc54__testmultiplegenomes.RAST.CDS.1979, Flavobacterium_frigidarium_A8_bc54__testmultiplegenomes.RAST.CDS.1978, Flavobacterium_frigidarium_A8_bc54__testmultiplegenomes.RAST.CDS.1981, Flavobacterium_frigidarium_A8_bc54__testmultiplegenomes.RAST.CDS.1437, Flavobacterium_frigidarium_A8_bc54__testmultiplegenomes.RAST.CDS.702, Flavobacterium_frigidarium_A8_bc54__testmultiplegenomes.RAST.CDS.3892, Flavobacterium_frigidarium_A8_bc54__testmultiplegenomes.RAST.CDS.3891